One subsystem of Path2Models BMID000000141766, a genome-scale metabolic model of Thermoanaerobacter brockii subsp. finnii (strain ATCC 43586 / DSM 3389 / AKO-1): 12 reactions and 11 genes.
The model assigns no subsystems; reactions are grouped by the KEGG pathway of their KEGG reaction, so a group may be only a fragment of its pathway. Arrows are two-way because the pipeline did not curate directions.

1. sn-Glycero-3-phosphoethanolamine glycerophosphohydrolase, EC 3.1.4.2, 3.1.4.46
   H2O + sn-glycero-3-phosphoethanolamine zwitterion <=> H(+) + ethanolamine + sn-glycerol 3-phosphate(2-)  (intracellular)
   Genes: Thebr_0990
   KEGG R01470

2. acyl-CoA:sn-glycerol-3-phosphate 1-O-acyltransferase, EC 2.3.1.15
   CoA + 1-acyl-sn-glycerol 3-phosphate <=> acyl-CoA + sn-glycerol 3-phosphate(2-)  (intracellular)
   Genes: Thebr_0862 or Thebr_1320
   KEGG R00851

3. acyl-CoA:1-acyl-sn-glycerol-3-phosphate 2-O-acyltransferase, EC 2.3.1.51
   a 1,2-diacylglycerol-3-phosphate + CoA <=> 1-acyl-sn-glycerol 3-phosphate + acyl-CoA  (intracellular)
   Genes: Thebr_0482 or Thebr_1197
   KEGG R02241

4. sn-Glycerol-3-phosphate:NAD+ 2-oxidoreductase, EC 1.1.1.261, 1.1.1.8, 1.1.1.94
   H(+) + NADH(2-) + glycerone phosphate <=> sn-glycerol 3-phosphate(2-) + NAD(+)  (intracellular)
   Genes: Thebr_0863
   KEGG R00842

5. sn-Glycerol-3-phosphate:NADP+ 2-oxidoreductase, EC 1.1.1.261, 1.1.1.94
   H(+) + NADPH + glycerone phosphate <=> NADP(+) + sn-glycerol 3-phosphate(2-)  (intracellular)
   Genes: Thebr_0863
   KEGG R00844

6. sn-Glycerol-3-phosphate:(acceptor) 2-oxidoreductase, EC 1.1.5.3, 1.1.99.5
   H(+) + sn-glycerol 3-phosphate(2-) + FAD <=> H(+) + FADH2 + glycerone phosphate  (intracellular)
   Genes: Thebr_0552
   KEGG R00848

7. sn-Glycero-3-phosphocholine glycerophosphohydrolase, EC 3.1.4.2, 3.1.4.46
   H2O + L-alpha-glycerophosphocholine <=> H(+) + sn-glycerol 3-phosphate(2-) + choline  (intracellular)
   Genes: Thebr_0990
   KEGG R01030

8. CDP-diacylglycerol:sn-glycerol-3-phosphate 3-phosphatidyltransferase, EC 2.7.8.5
   H(+) + CMP + 3-(3-sn-phosphatidyl)-sn-glycerol 1-phosphate <=> a CDP-diacylglycerol + sn-glycerol 3-phosphate(2-)  (intracellular)
   Genes: Thebr_1222 or Thebr_1577
   KEGG R01801

9. CTP:phosphatidate cytidyltransferase, EC 2.7.7.41
   H(+) + diphosphate(3-) + a CDP-diacylglycerol <=> H(+) + a 1,2-diacylglycerol-3-phosphate + CTP(3-)  (intracellular)
   Genes: Thebr_1248
   KEGG R01799

10. ATP:1,2-diacylglycerol 3-phosphotransferase, EC 2.7.1.107
   H(+) + a 1,2-diacylglycerol-3-phosphate + ADP <=> ATP + 1,2-diacyl-sn-glycerol  (intracellular)
   Genes: Thebr_1394
   KEGG R02240

11. 1,2-diacyl-sn-glycerol 3-phosphate phosphohydrolase, EC 3.1.3.4, 3.1.3.81
   1,2-diacyl-sn-glycerol + phosphate <=> a 1,2-diacylglycerol-3-phosphate + H2O  (intracellular)
   Genes: Thebr_1394
   KEGG R02239

12. CTP:1,2-diacyl-sn-glycerol 3-phosphotransferase, EC 2.7.1.174
   H(+) + a 1,2-diacylglycerol-3-phosphate + CDP <=> 1,2-diacyl-sn-glycerol + CTP(3-)  (intracellular)
   Genes: Thebr_1394
   KEGG R09944

Genes: Thebr_0482, Thebr_1197, Thebr_0862, Thebr_1320, Thebr_1394, Thebr_0990, Thebr_0863, Thebr_0552, Thebr_1248, Thebr_1222, Thebr_1577

Subsystem: Glycerophospholipid metabolism